# Nitrogen metabolism - Klebsiella huaxiensis
KEGG pathway klw00910
Organism: Klebsiella huaxiensis (Prokaryotes > Bacteria > Enterobacteria > Klebsiella)
Genes are placed on KEGG's reference pathway by orthology. The organism may not use every step.
Class: Metabolism > Energy metabolism

Assimilatory nitrate reduction, nitrate => ammonia (module M00531, complete in this genome)
(1) Nitrate <=> Nitrite. Nitrite + Acceptor + H2O <=> Nitrate + Reduced acceptor (R00798, EC 1.7.99.-). Catalysed by nitrate reductase / nitrite oxidoreductase, alpha subunit: DA718_11675, DA718_14000; nitrate reductase / nitrite oxidoreductase, beta subunit: narH (DA718_11680), narH (DA718_13995); assimilatory nitrate reductase catalytic subunit: DA718_11645; nitrate reductase gamma subunit: narI (DA718_11690), narI (DA718_13985).
(2) Nitrite => Ammonia. Ammonia + 3 NAD+ + 2 H2O <=> Nitrite + 3 NADH + 3 H+ (R00787, EC 1.7.1.15, 1.7.1.4). Catalysed by nitrite reductase [NAD(P)H]: nirD (DA718_11640); nitrite reductase (NADH) large subunit: DA718_02340; nitrite reductase (NADH) small subunit: nirD (DA718_02335). Alternatively: Ammonia + 3 NADP+ + 2 H2O <=> Nitrite + 3 NADPH + 3 H+ (R00789, EC 1.7.1.4). Catalysed by nitrite reductase [NAD(P)H]: nirD.

Further reactions
  Nitrate => Nitrite. Nitrate + Hydroquinone <=> Nitrite + Quinone + H2O (R09497, EC 1.7.5.1). Catalysed by nitrate reductase / nitrite oxidoreductase, alpha subunit: DA718_11675, DA718_14000; nitrate reductase / nitrite oxidoreductase, beta subunit: narH; nitrate reductase gamma subunit: narI.
  Carbamoyl phosphate => Carbamate. ATP + Carbamate <=> ADP + Carbamoyl phosphate (R01395, EC 2.7.2.2). Catalysed by carbamate kinase: DA718_01295, arcC (DA718_04860), DA718_21040, DA718_21215.
  Ammonia => L-Glutamine. ATP + L-Glutamate + Ammonia <=> ADP + Orthophosphate + L-Glutamine (R00253, EC 6.3.1.2). Catalysed by glutamine synthetase: DA718_29205.
  L-Glutamate <=> Ammonia. L-Glutamate + NAD+ + H2O <=> 2-Oxoglutarate + Ammonia + NADH + H+ (R00243, EC 1.4.1.3). Catalysed by glutamate dehydrogenase (NAD(P)+): DA718_15445.
  L-Glutamate <=> Ammonia. L-Glutamate + NADP+ + H2O <=> 2-Oxoglutarate + Ammonia + NADPH + H+ (R00248, EC 1.4.1.13, 1.4.1.3, 1.4.1.4). Catalysed by glutamate dehydrogenase (NAD(P)+): DA718_15445; glutamate dehydrogenase (NADP+): DA718_16545; glutamate synthase (NADPH) large chain: gltB (DA718_03030); glutamate synthase (NADPH) small chain: DA718_03025.
  L-Glutamine => L-Glutamate. 2 L-Glutamate + NADP+ <=> L-Glutamine + 2-Oxoglutarate + NADPH + H+ (R00114, EC 1.4.1.13). Catalysed by glutamate synthase (NADPH) large chain: gltB; glutamate synthase (NADPH) small chain: DA718_03025.
  CO2 => HCO3-. HCO3- + H+ <=> CO2 + H2O (R10092, EC 4.2.1.1). Catalysed by carbonic anhydrase: DA718_12515, DA718_23560.
  Hydroxylamine => Ammonia. Ammonia + NAD+ + H2O <=> Hydroxylamine + NADH + H+ (R00143, EC 1.7.99.1). Catalysed by hydroxylamine reductase: DA718_18765.
  2-Nitropropane => Nitrite. Ethylnitronate + Oxygen + Reduced FMN <=> Acetaldehyde + Nitrite + FMN + H2O (R00025, EC 1.13.12.16). Catalysed by nitronate monooxygenase: DA718_14980.
  Nitrile => Ammonia. Nitrile + 2 H2O <=> Carboxylate + Ammonia (R00540, EC 3.5.5.1). Catalysed by nitrilase: DA718_25955.

Other genes on the map
  DA718_11665: NarK family nitrate/nitrite MFS transporter [K02575]
  DA718_14005: NarK family nitrate/nitrite MFS transporter [K02575]
  DA718_11625: nitrate ABC transporter substrate-binding protein [K15576]
  ntrB (DA718_11630): nitrate ABC transporter, permease protein [K15577]
  DA718_11635: ABC transporter ATP-binding protein [K15578; EC 7.3.2.4]

Modules complete in this genome
  Assimilatory nitrate reduction, nitrate => ammonia (M00531)
  Dissimilatory nitrate reduction, nitrate => ammonia (M00530)
